A KEGG organism pathway
Organism: Glaciihabitans sp. INWT7 (Prokaryotes > Bacteria > Actinomycetota > Glaciihabitans)
Projected from a reference pathway through KEGG orthologs, so not all of it need apply to this organism.

Genes
* F1C58_07930: 30S ribosomal protein S1 [K02945]
* rpsB (F1C58_10970): 30S ribosomal protein S2 [K02967]
* rpsC (F1C58_14215): 30S ribosomal protein S3 [K02982]
* rpsD (F1C58_08260): 30S ribosomal protein S4 [K02986]
* F1C58_14165: 30S ribosomal protein S5 [K02988]
* F1C58_15990: 30S ribosomal protein S6 [K02990]
* rpsG (F1C58_14280): 30S ribosomal protein S7 [K02992]
* rpsH (F1C58_14180): 30S ribosomal protein S8 [K02994]
* rpsI (F1C58_14085): 30S ribosomal protein S9 [K02996]
* rpsJ (F1C58_14250): 30S ribosomal protein S10 [K02946]
* rpsK (F1C58_14120): 30S ribosomal protein S11 [K02948]
* F1C58_14285: 30S ribosomal protein S12 [K02950]
* rpsM (F1C58_14125): 30S ribosomal protein S13 [K02952]
* rpsN (F1C58_15870): 30S ribosomal protein S14 [K02954]
* rpsO (F1C58_06075): 30S ribosomal protein S15 [K02956]
* F1C58_11075: 30S ribosomal protein S16 [K02959]
* rpsQ (F1C58_14200): 30S ribosomal protein S17 [K02961]
* rpsR (F1C58_15980): 30S ribosomal protein S18 [K02963]
* rpsS (F1C58_14225): 30S ribosomal protein S19 [K02965]
* F1C58_09225: 30S ribosomal protein S20 [K02968]
* F1C58_01695: 50S ribosomal protein L1 [K02863]
* rplB (F1C58_14230): 50S ribosomal protein L2 [K02886]
* F1C58_14245: 50S ribosomal protein L3 [K02906]
* rplD (F1C58_14240): 50S ribosomal protein L4 [K02926]
* rplE (F1C58_14185): 50S ribosomal protein L5 [K02931]
* F1C58_14175: 50S ribosomal protein L6 [K02933]
* F1C58_01780: 50S ribosomal protein L7/L12 [K02935]
* F1C58_15975: 50S ribosomal protein L9 [K02939]
* F1C58_01775: 50S ribosomal protein L10 [K02864]
* rplK (F1C58_01690): 50S ribosomal protein L11 [K02867]
* rplM (F1C58_14090): 50S ribosomal protein L13 [K02871]
* rplN (F1C58_14195): 50S ribosomal protein L14 [K02874]
* F1C58_14155: 50S ribosomal protein L15 [K02876]
* rplP (F1C58_14210): 50S ribosomal protein L16 [K02878]
* F1C58_14110: 50S ribosomal protein L17 [K02879]
* F1C58_14170: 50S ribosomal protein L18 [K02881]
* F1C58_11040: 50S ribosomal protein L19 [K02884]
* rplT (F1C58_12970): 50S ribosomal protein L20 [K02887]
* rplU (F1C58_09690): 50S ribosomal protein L21 [K02888]
* F1C58_14220: 50S ribosomal protein L22 [K02890]
* F1C58_14235: 50S ribosomal protein L23 [K02892]
* F1C58_12485: 50S ribosomal protein L25/general stress protein Ctc [K02897]
* F1C58_09685: 50S ribosomal protein L27 [K02899]
* rpmB (F1C58_15880): 50S ribosomal protein L28 [K02902]
* F1C58_14205: 50S ribosomal protein L29 [K02904]
* rpmD (F1C58_14160): 50S ribosomal protein L30 [K02907]
* F1C58_07725: type B 50S ribosomal protein L31 [K02909]
* rpmF (F1C58_11210): 50S ribosomal protein L32 [K02911]
* rpmG (F1C58_15875): 50S ribosomal protein L33 [K02913]
* F1C58_16070: 50S ribosomal protein L34 [K02914]
* rpmI (F1C58_12975): 50S ribosomal protein L35 [K02916]
* F1C58_04030: 50S ribosomal protein L36 [K02919]
* rpmJ (F1C58_14130): 50S ribosomal protein L36 [K02919]
* F1C58_12870: 16S ribosomal RNA [K01977]
* F1C58_12865: 23S ribosomal RNA [K01980]
* rrf (F1C58_12860): 5S ribosomal RNA [K01985]

This pathway is Ribosome - Glaciihabitans sp. INWT7.
KEGG pathway gln03010
Class: Genetic Information Processing > Translation
